Organism: Nesterenkonia salmonea. Proteins placed by automatic annotation (unreviewed entries).

Sub-pathway: S-adenosyl-L-methionine from L-methionine
Step 1 of 1: methionine adenosyltransferase (EC 2.5.1.6). Genes: metK (FEF26_03565, A0A5R9BEP7)
  L-methionine + ATP + H2O = S-adenosyl-L-methionine + phosphate + diphosphate [RHEA:21080]

Pathway: S-adenosyl-L-methionine biosynthesis (amino-acid biosynthesis) in Nesterenkonia salmonea.
